EMBL GEMs Acetobacter papayae JCM 25143, a genome-scale metabolic model of Acetobacter papayae JCM 25143: subsystems with one or two reactions
The model file names no subsystems; reactions are grouped by the subsystem or pathway that their identifiers have in BiGG, VMH, KEGG or MetaCyc, so a group may be only a fragment of its pathway.

Aminosugars metabolism
- N-Acetyl-D-glucosamine 6-phosphate ⇌ N-Acetyl-D-glucosamine 1-phosphate in the cytosol. Phosphoacetylglucosamine mutase (EC 5.4.2.3), no gene assigned.

Carbohydrate Metabolism
- (S)-2-Acetolactate + H+ → CO2 + R Acetoin in the cytosol. Acetolactate decarboxylase (EC 4.1.1.5), no gene assigned.

Propanoate metabolism
- ATP + Coenzyme A + Propionate (n-C3:0) → AMP + Propanoyl-CoA + Diphosphate in the cytosol. Acetyl-CoA synthase (propionate) (EC 6.2.1.17), encoded by WP_025859950.1.

Nucleotide Metabolism
- AMP + Inorganic triphosphate ⇌ ADP + Diphosphate in the cytosol. Adenylate kinase (Inorganic triphosphate) (EC 2.7.4.3), encoded by WP_025860215.1.
- ATP + Ammonium + UTP → ADP + CTP + 2 H+ + Phosphate in the cytosol. CTP synthase  NH3 (EC 6.3.4.2), encoded by WP_025859673.1.

Nucleotides
- DAMP + DATP ⇌ 2 DADP in the cytosol. Adenylate kinase (d form), encoded by WP_025860215.1.

Coenzymes and prosthetic groups
- 5-amino-1-(5-phospho-D-ribosyl)imidazole + H2O → 4-Amino-5-hydroxymethyl-2-methylpyrimidine + Glycolaldehyde + 0.5 O2 + Phosphate in the cytosol. 4 amino 5 hydroxymethyl 2 methylpyrimidine synthetase, encoded by WP_025860407.1.

Purine metabolism (De novo)
- 5-amino-1-(5-phospho-D-ribosyl)imidazole + ATP + CO2 + H2O → 5-amino-1-(5-phospho-D-ribosyl)imidazole-4-carboxylate + ADP + 2 H+ + Phosphate in the cytosol. Phosphoribosylaminoimidazole carboxylase  ATP dependent, encoded by WP_025860390.1 and WP_025861133.1.

IMP Biosynthesis
- 5-amino-1-(5-phospho-D-ribosyl)imidazole + CO2 ⇌ 5-amino-1-(5-phospho-D-ribosyl)imidazole-4-carboxylate + H+ in the cytosol. Phosphoribosylaminoimidazole carboxylase (EC 4.1.1.21), no gene assigned.

Glycerolipid metabolism
- D-Glyceraldehyde + H+ + Nicotinamide adenine dinucleotide phosphate - reduced → Glycerol + Nicotinamide adenine dinucleotide phosphate in the cytosol. Alcohol dehydrogenase  glycerol  NADP (EC 1.1.1.72), encoded by WP_051542723.1.
- D-Glyceraldehyde + H2O + Nicotinamide adenine dinucleotide → (R)-Glycerate + 2 H+ + Nicotinamide adenine dinucleotide - reduced in the cytosol. D-Glyceraldehyde dehydrogenase (EC 1.2.1.3), encoded by WP_025860010.1.

Redox Metabolism
- Formaldehyde + H2O + Nicotinamide adenine dinucleotide → Formate + 2 H+ + Nicotinamide adenine dinucleotide - reduced in the cytosol. Aldehyde dehydrogenase  formaldehyde  NAD (EC 1.2.1.46), encoded by WP_025860002.1 or WP_025860010.1 or WP_025860017.1.

Alternate Carbon and Nitrogen source, Amines and Polyamines Metabolism
- Betaine aldehyde + H2O + Nicotinamide adenine dinucleotide phosphate → Glycine betaine + 2 H+ + Nicotinamide adenine dinucleotide phosphate - reduced in the cytosol. Betaine-aldehyde dehydrogenase (EC 1.2.1.8), encoded by WP_025861252.1.
- H2O + Choline sulfate → Choline + H+ + Sulfate in the cytosol. CHOLINE-SULFATASE-RXN (EC 3.1.6.6), no gene assigned.

Other Amino Acid Metabolism
- Choline + Nicotinamide adenine dinucleotide → Betaine aldehyde + H+ + Nicotinamide adenine dinucleotide - reduced in the cytosol. Choline dehydrogenase (EC 1.1.1.1), encoded by WP_025860650.1.

Transport, ABC system
- ATP [cytosol] + H2O [cytosol] + Choline sulfate [periplasm] → ADP [cytosol] + H+ [cytosol] + Phosphate [cytosol] + Choline sulfate [cytosol]. Choline sulfate ABC transporter, no gene assigned.

Purine metabolism
- ATP + Deoxyadenosine → ADP + DAMP + H+ in the cytosol. Deoxyadenosine kinase (EC 2.7.1.76), no gene assigned.
- ATP + IDP → ADP + ITP in the cytosol. Nucleoside diphosphate kinase  ATPIDP (EC 2.7.4.6), no gene assigned.

Tetrahydrobiopterin
- H+ + Nicotinamide adenine dinucleotide - reduced + 6,7-Dihydrobiopterin → Nicotinamide adenine dinucleotide + Tetrahydrobiopterin in the cytosol. 6,7-dihydropteridine reductase (EC 1.5.1.34), encoded by WP_025859948.1.

Pyrimidine catabolism
- 5,6-dihydrouracil + Nicotinamide adenine dinucleotide phosphate ⇌ H+ + Nicotinamide adenine dinucleotide phosphate - reduced + Uracil in the cytosol. Dihydrouracil dehydrogenase (NADP) (EC 1.3.1.2), encoded by WP_025859727.1.

Sulfur metabolism
- Reduced FMN + O2 + Taurine → Aminoacetaldehyde + FMN + H+ + H2O + Sulfite in the cytosol. FMNH2 dependent monooxygenase, encoded by WP_025861656.1.

Amino acids and related molecules
- H2O + N-Formimidoyl-L-glutamate → L-Glutamate + Formamide in the cytosol. Formimidoylglutamase (EC 3.5.3.8), no gene assigned.
- L-Glutamate + 3-(Imidazol-4-yl)-2-oxopropyl phosphate → 2-Oxoglutarate + H+ + L-Histidinol phosphate in the cytosol. Histidinol phosphate transaminase (EC 2.6.1.9), encoded by WP_025860107.1.

Membrane bioenergetics
- FMN + H+ + Nicotinamide adenine dinucleotide phosphate - reduced → Nicotinamide adenine dinucleotide phosphate + Flavin mononucleotide reduced in the cytosol. FMN reductase  NADPH dependent, no gene assigned.

TCA cycle
- Fumarate + Menaquinol 6 → Succinate + Menaquinone 6 in the cytosol. FRD5 (EC 1.3.99.1), no gene assigned.

Galactose metabolism
- Alpha-D-Galactose 1-phosphate + H+ + UTP ⇌ Diphosphate + UDPgalactose in the cytosol. Galactose 1 phosphate uridylyltransferase (EC 2.7.7.64), no gene assigned.

Glutamate metabolism
- ATP + L-Glutamate + Ammonium → ADP + L-Glutamine + H+ + Phosphate in the cytosol. Glutamine synthetase (EC 6.3.1.2), encoded by WP_025859832.1.
- L-Glutamine + H2O → L-Glutamate + Ammonium in the cytosol. Glutaminase (EC 6.3.5.5), encoded by WP_025860297.1.

Glyoxylate and dicarboxylate metabolism
- Glycolate + O2 → Glyoxylate + Hydrogen peroxide in the cytosol. Glycolate oxidase (EC 1.1.3.15), encoded by WP_025861061.1 and WP_025861064.1 and WP_035370962.1.
- Glyoxylate + H2O + Nicotinamide adenine dinucleotide → 2 H+ + Nicotinamide adenine dinucleotide - reduced + Oxalate in the cytosol. Glyoxylate oxidase, encoded by WP_025860010.1.

Calvin cycle/Pentose phosphate pathway
- (R)-S-Lactoylglutathione ⇌ Reduced glutathione + Methylglyoxal in the cytosol. Glyoxalase I; Ni-dependent (EC 4.4.1.5), encoded by WP_025860755.1.
- ATP + D-Ribulose 5-phosphate → ADP + H+ + D-Ribulose 1,5-bisphosphate in the cytosol. Phosphoribulokinase (EC 2.7.1.19), no gene assigned.

Glutathione metabolism
- 2 Reduced glutathione + Hydrogen peroxide → Oxidized glutathione + 2 H2O in the cytosol. Glutathione peridoxase (EC 1.11.1.9), encoded by WP_025860071.1.

Glycine, serine, alanine, and threonine metabolism
- L-Homoserine + Nicotinamide adenine dinucleotide ⇌ L-Aspartate 4-semialdehyde + H+ + Nicotinamide adenine dinucleotide - reduced in the cytosol. HSDx (EC 1.1.1.3), encoded by WP_025861731.1.

Anaplerotic Pathway
- Menaquinol 8 + 2 Pyruvate + Dihydrolipoyl carrier protein LarG ⇌ 2 D-Lactate + Menaquinone 8 + Lipoyl carrier protein LarG in the cytosol. Lactate dehydrogenase, no gene assigned.

Inositol phosphate metabolism
- D-Glucose 6-phosphate → 1D-myo-Inositol 1-phosphate in the cytosol. Myo Inositol 1 phosphate synthase (EC 5.5.1.4), no gene assigned.

1 2 Propanediol Catabolism
- Coenzyme A + Nicotinamide adenine dinucleotide + Propanal ⇌ H+ + Nicotinamide adenine dinucleotide - reduced + Propanoyl-CoA in the cytosol. Methylmalonate-semialdehyde dehydrogenase (propanol) (EC 1.2.1.87), no gene assigned.

Respiratory chain
- H+ + Nicotinamide adenine dinucleotide phosphate - reduced + Menaquinone 6 → Nicotinamide adenine dinucleotide phosphate + Menaquinol 6 in the cytosol. NADPHQR, encoded by WP_025860956.1.

Other
- H+ + Ammonia ⇌ Ammonium in the cytosol. Ammomnium proton dissociation, spontaneous (no gene).

Biomass and maintenance functions
- ATP + H2O → ADP + H+ + Phosphate in the cytosol. Nucleoside-triphosphatase (ATP) (EC 3.6.4.9), encoded by WP_025860258.1 or WP_025861615.1.
- ATP + H2O → ADP + H+ + Phosphate in the cytosol. ATP maintenance requirement (EC 3.6.1.15, 3.6.1.3, 3.6.1.5), spontaneous (no gene).

Nitrite metabolism
- Nitrate + Reduced thioredoxin → H2O + Nitrite + Oxidized thioredoxin in the cytosol. NTRARz, encoded by WP_025860574.1.

Amino Acid Metabolism
- N2-Acetyl-L-ornithine + L-Glutamate ⇌ N-Acetyl-L-glutamate + Ornithine in the cytosol. Ornithine transacetylase (EC 2.3.1.35), no gene assigned.

Homogentisate Pathway
- O2 + L-Phenylalanine + Tetrahydrobiopterin → H2O + L-Tyrosine + 6,7-Dihydrobiopterin in the cytosol. L-Phenylalanine,tetrahydrobiopterin:oxygen oxidoreductase (4-hydroxylating) Phenylalanine, tyrosine and tryptophan biosynthesis EC:1.14.16.1, no gene assigned.

Respiration
- ATP + Diphosphate → ADP + Inorganic triphosphate in the cytosol. Polyphosphate kinase, encoded by WP_025860265.1 or WP_081773559.1.
- ATP + Phosphate → ADP + Diphosphate in the cytosol. Polyphosphate kinase, encoded by WP_025860265.1.

CoA Biosynthesis
- D-4'-Phosphopantothenate + ATP + L-Cysteine → N-((R)-4-Phosphopantothenoyl)-L-cysteine + AMP + H+ + Diphosphate in the cytosol. 4'-Phosphopantothenate:L-cysteine ligase (EC 6.3.2.5), no gene assigned.

Nucleotides and nucleic acids
- ATP + 2-(Formamido)-N1-(5-phospho-D-ribosyl)acetamidine → ADP + 5-amino-1-(5-phospho-D-ribosyl)imidazole + H+ + Phosphate in the cytosol. Phosphoribosylaminoimidazole synthetase (EC 6.3.3.1), no gene assigned.

Carbon fixation
- O2 + D-Ribulose 1,5-bisphosphate → 2-Phosphoglycolate + 3-Phospho-D-glycerate + 2 H+ in the cytosol. Ribulose-bisphosphate carboxylase (EC 4.1.1.39), no gene assigned.

Pentose and glucuronate interconversions
- H+ [extracellular space] + Ribitol [extracellular space] → H+ [cytosol] + Ribitol [cytosol]. Ribitol transport in via proton symporter, encoded by WP_081773438.1.
- Nicotinamide adenine dinucleotide + Ribitol ⇌ H+ + Nicotinamide adenine dinucleotide - reduced + D-Ribulose in the cytosol. Ribitol dehydrogenase (EC 1.1.1.56), encoded by WP_025859722.1 or WP_025860001.1.

Oxidoreduction of electron transfer metabolites
- H+ + Nicotinamide adenine dinucleotide phosphate - reduced + Succinyl-CoA ⇌ Coenzyme A + Nicotinamide adenine dinucleotide phosphate + Succinic semialdehyde in the cytosol. Succinyl-coA reductase (NADPH) (EC 1.2.1.76), encoded by WP_025861607.1.

Sulfur Cysteine and methionine metabolism
- 8 H+ + Sulfite + 6 Reduced ferredoxin → 3 H2O + Hydrogen sulfide + 6 Oxidized ferredoxin in the cytosol. Ferredoxin-sulfite reductase (EC 1.8.7.1), no gene assigned.

Cofactor and Prosthetic Group Metabolism
- Hydrogen peroxide + Reduced thioredoxin → 2 H2O + Oxidized thioredoxin in the cytosol. Hydrogen peroxide reductase (thioredoxin) (EC 1.11.1.16), encoded by WP_025860186.1 and WP_025861785.1.

Tryptophan metabolism
- 2-Oxoglutarate + L-Tryptophan ⇌ L-Glutamate + Indolepyruvate in the cytosol. Tryptophan transaminase (EC 2.6.1.27), encoded by WP_025859971.1 or WP_035370576.1 or WP_081773429.1.